Biosynthesis of various plant secondary metabolites - Romboutsia hominis
KEGG pathway rhom00999
Organism: Romboutsia hominis (Prokaryotes > Bacteria > Clostridia > Romboutsia)
Genes are placed on KEGG's reference pathway by orthology. The organism may not use every step.
Only part of this genome's gene assignments is listed here.
Class: Metabolism > Biosynthesis of other secondary metabolites

[Reactions]
  3-Dehydroshikimate => 3,5-Dehydroshikimate. 3-Dehydroshikimate + NADP+ <=> 3,5-Dehydroshikimate + NADPH + H+ (R12885, EC 1.1.1.25). Catalysed by shikimate dehydrogenase: FRIFI_2138.
